Phospholipid metabolism in Streptomyces alkaliphilus

Class: Lipid metabolism. Proteins placed by automatic annotation (unreviewed entries).

Member: CDP-diacylglycerol--glycerol-3-phosphate 1-phosphatidyltransferase (EC 2.7.8.5). Genes: pgsA (FNQ90_18225, A0A7W3TFQ5)
  a CDP-1,2-diacyl-sn-glycerol + sn-glycerol 3-phosphate = a 1,2-diacyl-sn-glycero-3-phospho-(1'-sn-glycero-3'-phosphate) + CMP + H(+) [RHEA:12593]
Other members. Genes: FNQ90_12255 (A0A7W3Y1U7)
